GMP biosynthesis via salvage pathway in Azospirillum palustre

Class: Purine metabolism. Proteins placed by automatic annotation (unreviewed entries).

Sub-pathway: GMP from guanine
Step 1 of 1: hypoxanthine phosphoribosyltransferase (EC 2.4.2.8); xanthine phosphoribosyltransferase (EC 2.4.2.22). Genes: gpt (CRT60_33955, A0A2B8BB14)
  GMP + diphosphate = guanine + 5-phospho-alpha-D-ribose 1-diphosphate [RHEA:25424]
  IMP + diphosphate = hypoxanthine + 5-phospho-alpha-D-ribose 1-diphosphate [RHEA:17973]
  XMP + diphosphate = xanthine + 5-phospho-alpha-D-ribose 1-diphosphate [RHEA:10800]
